# Biosynthesis of type II polyketide backbone - Kitasatospora purpeofusca
KEGG pathway kpur01056
Organism: Kitasatospora purpeofusca (Prokaryotes > Bacteria > Actinomycetota > Kitasatospora)
Projected from a reference pathway through KEGG orthologs, so not all of it need apply to this organism.
Only part of this genome's gene assignments is listed here.
Class: Metabolism > Metabolism of terpenoids and polyketides

Reactions:
- Malonyl-CoA => 3,5,7,9,11,13,15-Heptaoxo-hexadecanoyl-[acp]. 8 Malonyl-CoA + Acyl-carrier protein <=> 3,5,7,9,11,13,15-Heptaoxo-hexadecanoyl-[acp] + 8 CO2 + 8 CoA (R09258, EC 2.3.1.-). Catalysed by minimal PKS acyl carrier protein: ACFCLZ_05790, ACFCLZ_25845.
- 3,5,7,9,11,13,15-Heptaoxo-hexadecanoyl-[acp] <=> 7,9,12-Octaketide intermediate 1 (R09259). Catalysed by minimal PKS acyl carrier protein: ACFCLZ_05790, ACFCLZ_25845.
- Malonamoyl-[acyl-carrier protein] + Malonyl-CoA => 18-Carbamoyl-3,5,7,9,11,13,15,17-octaoxooctadecanoyl-[acp]. Malonamoyl-[acyl-carrier protein] + 8 Malonyl-CoA <=> 18-Carbamoyl-3,5,7,9,11,13,15,17-octaoxooctadecanoyl-[acp] + 8 CO2 + 8 CoA (R11516, EC 2.3.1.260). Catalysed by minimal PKS acyl carrier protein: ACFCLZ_05790, ACFCLZ_25845.
- Malonyl-CoA => 3,5,7,9,11,13,15,17,19-Nonaoxo-eicosanoyl-[acp]. 10 Malonyl-CoA + Acyl-carrier protein <=> 3,5,7,9,11,13,15,17,19-Nonaoxo-eicosanoyl-[acp] + 10 CO2 + 10 CoA (R06643, EC 2.3.1.235, 2.3.1.-). Catalysed by minimal PKS acyl carrier protein: ACFCLZ_05790, ACFCLZ_25845.
- Acetyl-CoA + Malonyl-CoA => 3,5,7,9,11,13,15-Heptaoxo-hexadecanoyl-[acp]. Acetyl-CoA + 7 Malonyl-CoA + Acyl-carrier protein <=> 3,5,7,9,11,13,15-Heptaoxo-hexadecanoyl-[acp] + 7 CO2 + 7 CoA (R06635, EC 2.3.1.-). Catalysed by minimal PKS acyl carrier protein: ACFCLZ_05790, ACFCLZ_25845.
- Butanoyl-CoA + Malonyl-CoA => 3,5,7,9,11,13,15-Heptaoxo-octadecanoyl-[acp]. Butanoyl-CoA + 7 Malonyl-CoA + Acyl-carrier protein <=> 3,5,7,9,11,13,15-Heptaoxo-octadecanoyl-[acp] + 7 CO2 + 7 CoA (R06637, EC 2.3.1.-). Catalysed by minimal PKS acyl carrier protein: ACFCLZ_05790, ACFCLZ_25845.
- Malonyl-CoA + Propanoyl-CoA => 3,5,7,9,11,13,15,17,19-Nonaoxo-henicosanoyl-[acp]. Propanoyl-CoA + 9 Malonyl-CoA + Acyl-carrier protein <=> 3,5,7,9,11,13,15,17,19-Nonaoxo-henicosanoyl-[acp] + 9 CO2 + 9 CoA (R06644, EC 2.3.1.-). Catalysed by minimal PKS acyl carrier protein: ACFCLZ_05790, ACFCLZ_25845.
- Butanoyl-CoA + Malonyl-CoA => 3,5,7,9,11,13,15,17,19-Nonaoxo-docosanoyl-[acp]. Butanoyl-CoA + 9 Malonyl-CoA + Acyl-carrier protein <=> 3,5,7,9,11,13,15,17,19-Nonaoxo-docosanoyl-[acp] + 9 CO2 + 9 CoA (R06645, EC 2.3.1.-). Catalysed by minimal PKS acyl carrier protein: ACFCLZ_05790, ACFCLZ_25845.
